# Bacterial secretion system - Staphylothermus hellenicus
KEGG pathway shc03070
Organism: Staphylothermus hellenicus (Prokaryotes > Archaea > Thermoproteota > Staphylothermus)
Derived from the reference map by orthology, which does not show that the pathway is active here.
Class: Environmental Information Processing > Membrane transport

Gram-negative bacteria secrete a wide range of proteins whose functions include biogenesis of organelles, such as pilli and flagella, nutrient acquisition, virulence, and efflux of drugs and other toxins. Six distinct secretion systems have been shown to mediate protein export through the inner and outer membranes of Gram-negative bacteria. These pathways are highly conserved throughout the Gram-negative bacterial species. In Gram-positive bacteria, secreted proteins are commonly translocated across the single membrane by the Sec pathway or the two-arginine (Tat) pathway.

## Genes
Shell_1421: SecY protein [K03076]
Shell_1386: signal recognition particle-docking protein FtsY [K03110]
Shell_0025: GTP-binding signal recognition particle SRP54 G-domain protein [K03106; EC 3.6.5.4]
